A KEGG organism pathway
Organism: Bartonella apihabitans (Prokaryotes > Bacteria > Alphaproteobacteria > Bartonella)
Genes are placed on KEGG's reference pathway by orthology. The organism may not use every step.

[Reaction sequence 1]
1. L-Glutamate => gamma-L-Glutamyl-L-cysteine. ATP + L-Glutamate + L-Cysteine <=> ADP + Orthophosphate + gamma-L-Glutamyl-L-cysteine (R00894, EC 6.3.2.2). Catalysed by glutamate---cysteine ligase: BBC0178_019580.
2. gamma-L-Glutamyl-L-cysteine => Glutathione. ATP + gamma-L-Glutamyl-L-cysteine + Glycine <=> ADP + Orthophosphate + Glutathione (R00497, EC 6.3.2.3). Catalysed by glutathione synthase: BBC0178_003200.

[Further reactions]
* 5-Oxoproline => L-Glutamate. ATP + 5-Oxoproline + 2 H2O <=> ADP + Orthophosphate + L-Glutamate (R00251, EC 3.5.2.9). Catalysed by 5-oxoprolinase (ATP-hydrolysing) subunit A: BBC0178_018650.
* NADPH + Glutathione disulfide => NADP+ + Glutathione. 2 Glutathione + NADP+ <=> Glutathione disulfide + NADPH + H+ (R00115, EC 1.8.1.7). Catalysed by glutathione reductase (NADPH): BBC0178_010900.
* Cys-Gly => Glycine + L-Cysteine. Cys-Gly + H2O <=> L-Cysteine + Glycine (R00899, EC 3.4.11.1, 3.4.11.2). Catalysed by leucyl aminopeptidase: BBC0178_000830, BBC0178_008710; aminopeptidase N: BBC0178_007720.
* RX + Glutathione => R-S-Glutathione. RX + Glutathione <=> Halide + R-S-Glutathione (R03522, EC 2.5.1.18). Catalysed by glutathione S-transferase: BBC0178_004030, BBC0178_013350, BBC0178_014500, BBC0178_018080.
* R-S-Cysteinylglycine => S-Substituted L-cysteine + Glycine. R-S-Cysteinylglycine + H2O <=> S-Substituted L-cysteine + Glycine (R04951, EC 3.4.11.1, 3.4.11.2). Catalysed by leucyl aminopeptidase: BBC0178_000830, BBC0178_008710; aminopeptidase N: BBC0178_007720.
* Glutathione <=> Cys-Gly + 5-Oxoproline (R11861, EC 4.3.2.7). Catalysed by glutathione-specific gamma-glutamylcyclotransferase: BBC0178_022320.
* NADP+ => NADPH. Isocitrate + NADP+ <=> 2-Oxoglutarate + CO2 + NADPH + H+ (R00267, EC 1.1.1.42). Catalysed by isocitrate dehydrogenase: BBC0178_013610.
* NADP+ => NADPH. beta-D-Glucose 6-phosphate + NADP+ <=> D-Glucono-1,5-lactone 6-phosphate + NADPH + H+ (R02736, EC 1.1.1.363, 1.1.1.49). Catalysed by glucose-6-phosphate 1-dehydrogenase: BBC0178_019770.
* L-Ornithine => Putrescine. L-Ornithine <=> Putrescine + CO2 (R00670, EC 4.1.1.17). Catalysed by ornithine decarboxylase: BBC0178_019110.

The pathway described above: Glutathione metabolism - Bartonella apihabitans
KEGG pathway bapa00480
Class: Metabolism > Metabolism of other amino acids

[Modules complete in this genome]
* Glutathione biosynthesis, glutamate => glutathione (M00118)
